Phosphatidylethanolamine biosynthesis in Winogradskyella epiphytica

Class: Phospholipid metabolism. Proteins placed by automatic annotation (unreviewed entries).

Sub-pathway: phosphatidylethanolamine from CDP-diacylglycerol
Step 2 of 2: phosphatidylserine decarboxylase (EC 4.1.1.65). Genes: psd (DFQ11_10547, A0A2V4WUN7)
  a 1,2-diacyl-sn-glycero-3-phospho-L-serine + H(+) = a 1,2-diacyl-sn-glycero-3-phosphoethanolamine + CO2 [RHEA:20828]
